IMP biosynthesis via de novo pathway in Mycobacterium shinjukuense

Class: Purine metabolism. Proteins placed by automatic annotation (unreviewed entries).

Sub-pathway: IMP from 5-formamido-1-(5-phospho-D-ribosyl)imidazole-4-carboxamide
Step 1 of 1: IMP cyclohydrolase (EC 3.5.4.10); phosphoribosylaminoimidazolecarboxamide formyltransferase (EC 2.1.2.3). Genes: purH (MSHI_01470, A0A7I7MIQ8)
  IMP + H2O = 5-formamido-1-(5-phospho-D-ribosyl)imidazole-4-carboxamide [RHEA:18445]
  (6R)-10-formyltetrahydrofolate + 5-amino-1-(5-phospho-beta-D-ribosyl)imidazole-4-carboxamide = 5-formamido-1-(5-phospho-D-ribosyl)imidazole-4-carboxamide + (6S)-5,6,7,8-tetrahydrofolate [RHEA:22192]

Sub-pathway: N(1)-(5-phospho-D-ribosyl)glycinamide from 5-phospho-alpha-D-ribose 1-diphosphate
Step 1 of 2: amidophosphoribosyltransferase (EC 2.4.2.14). Genes: purF (MSHI_40290, A0A7I7MXA3)
  5-phospho-beta-D-ribosylamine + L-glutamate + diphosphate = 5-phospho-alpha-D-ribose 1-diphosphate + L-glutamine + H2O [RHEA:14905]
Step 2 of 2: phosphoribosylamine--glycine ligase (EC 6.3.4.13). Genes: purD (MSHI_40010, A0A7I7MVD3)
  5-phospho-beta-D-ribosylamine + glycine + ATP = N(1)-(5-phospho-beta-D-ribosyl)glycinamide + ADP + phosphate + H(+) [RHEA:17453]

Sub-pathway: N(2)-formyl-N(1)-(5-phospho-D-ribosyl)glycinamide from N(1)-(5-phospho-D-ribosyl)glycinamide (10-formyl THF route)
Step 1 of 1: phosphoribosylglycinamide formyltransferase 1 (EC 2.1.2.2). Genes: purN (MSHI_01460, A0A7I7MK93)
  N(1)-(5-phospho-beta-D-ribosyl)glycinamide + (6R)-10-formyltetrahydrofolate = N(2)-formyl-N(1)-(5-phospho-beta-D-ribosyl)glycinamide + (6S)-5,6,7,8-tetrahydrofolate + H(+) [RHEA:15053]

Sub-pathway: 5-amino-1-(5-phospho-D-ribosyl)imidazole from N(2)-formyl-N(1)-(5-phospho-D-ribosyl)glycinamide
Step 1 of 2: phosphoribosylformylglycinamidine synthase (EC 6.3.5.3). Genes: purS (MSHI_40130, A0A7I7MW46), purL (MSHI_40230, A0A7I7MW59)
  N(2)-formyl-N(1)-(5-phospho-beta-D-ribosyl)glycinamide + L-glutamine + ATP + H2O = 2-formamido-N(1)-(5-O-phospho-beta-D-ribosyl)acetamidine + L-glutamate + ADP + phosphate + H(+) [RHEA:17129]
Step 1 of 2: phosphoribosylformylglycinamidine synthase (EC 6.3.5.3); glutaminase (EC 3.5.1.2). Genes: purQ (MSHI_40140, A0A7I7MUY2)
  N(2)-formyl-N(1)-(5-phospho-beta-D-ribosyl)glycinamide + L-glutamine + ATP + H2O = 2-formamido-N(1)-(5-O-phospho-beta-D-ribosyl)acetamidine + L-glutamate + ADP + phosphate + H(+) [RHEA:17129]
  L-glutamine + H2O = L-glutamate + NH4(+) [RHEA:15889]
Step 2 of 2: phosphoribosylformylglycinamidine cyclo-ligase (EC 6.3.3.1). Genes: purM (MSHI_40300, A0A7I7MV28)
  2-formamido-N(1)-(5-O-phospho-beta-D-ribosyl)acetamidine + ATP = 5-amino-1-(5-phospho-beta-D-ribosyl)imidazole + ADP + phosphate + H(+) [RHEA:23032]

Sub-pathway: 5-amino-1-(5-phospho-D-ribosyl)imidazole-4-carboxylate from 5-amino-1-(5-phospho-D-ribosyl)imidazole (N5-CAIR route)
Step 1 of 2: 5-(carboxyamino)imidazole ribonucleotide synthase (EC 6.3.4.18). Genes: purK (MSHI_25060, A0A7I7MRL0)
  5-amino-1-(5-phospho-beta-D-ribosyl)imidazole + hydrogencarbonate + ATP = 5-carboxyamino-1-(5-phospho-D-ribosyl)imidazole + ADP + phosphate + 2 H(+) [RHEA:19317]
Step 2 of 2: 5-(carboxyamino)imidazole ribonucleotide mutase (EC 5.4.99.18). Genes: purE (MSHI_25050, A0A7I7MTN2)
  5-carboxyamino-1-(5-phospho-D-ribosyl)imidazole + H(+) = 5-amino-1-(5-phospho-D-ribosyl)imidazole-4-carboxylate [RHEA:13193]

Sub-pathway: 5-amino-1-(5-phospho-D-ribosyl)imidazole-4-carboxamide from 5-amino-1-(5-phospho-D-ribosyl)imidazole-4-carboxylate
Step 1 of 2: phosphoribosylaminoimidazolesuccinocarboxamide synthase (EC 6.3.2.6). Genes: purC (MSHI_40080, A0A7I7MW38)
  5-amino-1-(5-phospho-D-ribosyl)imidazole-4-carboxylate + L-aspartate + ATP = (2S)-2-[5-amino-1-(5-phospho-beta-D-ribosyl)imidazole-4-carboxamido]succinate + ADP + phosphate + 2 H(+) [RHEA:22628]
Step 2 of 2: adenylosuccinate lyase (EC 4.3.2.2). Genes: purB (MSHI_40060, A0A7I7MW70)
  N(6)-(1,2-dicarboxyethyl)-AMP = fumarate + AMP [RHEA:16853]
  (2S)-2-[5-amino-1-(5-phospho-beta-D-ribosyl)imidazole-4-carboxamido]succinate = 5-amino-1-(5-phospho-beta-D-ribosyl)imidazole-4-carboxamide + fumarate [RHEA:23920]
